2-deoxy-D-ribose 1-phosphate degradation in Algorimicrobium algoritergicola

Class: Carbohydrate degradation. Proteins placed by automatic annotation (unreviewed entries).

Sub-pathway: D-glyceraldehyde 3-phosphate and acetaldehyde from 2-deoxy-alpha-D-ribose 1-phosphate
Step 2 of 2: deoxyribose-phosphate aldolase (EC 4.1.2.4). Genes: deoC (ES675_11670, A0A5D0QT65)
  2-deoxy-D-ribose 5-phosphate = D-glyceraldehyde 3-phosphate + acetaldehyde [RHEA:12821]
